# Kat2a
Organism: Mus musculus (translated from human by orthology)
Modification: acetylation
Protein name: Histone acetyltransferase KAT2A

Substrates and sites (the sources may list a subunit or partner of the modifying enzyme):
1. H3-3a; H3-3b: Lys10 [SIGNOR; PMID 34811519]; Lys15 [SIGNOR; PMID 34811519]
2. H3c1; H3c8; H3c10; H3c11: Lys10 [SIGNOR; PMID 34811519]; Lys15 [SIGNOR; PMID 34811519]
3. H3c2; H3c3; H3c4; H3c6; H3c7; H3c13; H3c14; H3c15: Lys10 [SIGNOR; PMID 34811519]; Lys15 [SIGNOR; PMID 34811519]
4. Irf7: Lys92 [HPRD, dbPTM; PMID 12374802]